Chlorophyll biosynthesis in Halteria grandinella

Class: Porphyrin-containing compound metabolism. Proteins placed by automatic annotation (unreviewed entries).

Other members. Genes: FGO68_gene13136 (A0A8J8SVC4)
